Pathway: Porphyrin metabolism - Pseudomonas putida DOT-T1E
KEGG pathway ppx00860
Organism: Pseudomonas putida DOT-T1E (Prokaryotes > Bacteria > other Gammaproteobacteria > Pseudomonas)
The steps and any description are KEGG's general ones. This genome's genes are matched to them by orthology.
Class: Metabolism > Metabolism of cofactors and vitamins

Porphyrins are a group of chemical compounds with the backbone ring structure consisting of four linked pyrrole units. Metal complexes of porphyrins, as well as those of corrinoids with the one-carbon shorter ring structure, play important biological roles. They include iron-containing heme, magnesium-containing chlorophyll, nickel-containing coenzyme F430 and cobalt-containing cobamide (such as vitamin B12 coenzyme) as shown in this map.

## Heme biosynthesis, plants and bacteria, glutamate => heme (module M00121, complete in this genome)
1) L-Glutamate => L-Glutamyl-tRNA(Glu). tRNA(Glu) + L-Glutamate + ATP <=> L-Glutamyl-tRNA(Glu) + Diphosphate + AMP (R05578, EC 6.1.1.17). Catalysed by glutamyl-tRNA synthetase: gltX (T1E_5026).
2) L-Glutamyl-tRNA(Glu) => (S)-4-Amino-5-oxopentanoate. L-Glutamyl-tRNA(Glu) + NADPH + H+ <=> (S)-4-Amino-5-oxopentanoate + tRNA(Glu) + NADP+ (R04109, EC 1.2.1.70). Catalysed by glutamyl-tRNA reductase: hemA (T1E_0983).
3) (S)-4-Amino-5-oxopentanoate => 5-Aminolevulinate. 5-Aminolevulinate <=> (S)-4-Amino-5-oxopentanoate (R02272, EC 5.4.3.8). Catalysed by glutamate-1-semialdehyde 2,1-aminomutase: hemL (T1E_4931).
4) 5-Aminolevulinate => Porphobilinogen. 2 5-Aminolevulinate <=> Porphobilinogen + 2 H2O (R00036, EC 4.2.1.24). Catalysed by porphobilinogen synthase: hemB (T1E_0469).
5) Porphobilinogen => Hydroxymethylbilane. 4 Porphobilinogen + H2O <=> Hydroxymethylbilane + 4 Ammonia (R00084, EC 2.5.1.61). Catalysed by hydroxymethylbilane synthase: hemC (T1E_3776).
6) Hydroxymethylbilane => Uroporphyrinogen III. Hydroxymethylbilane <=> Uroporphyrinogen III + H2O (R03165, EC 4.2.1.75). Catalysed by uroporphyrinogen-III synthase: hemD (T1E_3775).
7) Uroporphyrinogen III => Coproporphyrinogen III. Uroporphyrinogen III <=> Coproporphyrinogen III + 4 CO2 (R03197, EC 4.1.1.37). Catalysed by uroporphyrinogen decarboxylase: hemE (T1E_0205).
8) Coproporphyrinogen III => Protoporphyrinogen IX. Coproporphyrinogen III + Oxygen <=> Protoporphyrinogen IX + 2 CO2 + 2 H2O (R03220, EC 1.3.3.3). Catalysed by coproporphyrinogen III oxidase: T1E_0899. Alternatively: Coproporphyrinogen III + 2 S-Adenosyl-L-methionine <=> Protoporphyrinogen IX + 2 CO2 + 2 L-Methionine + 2 5'-Deoxyadenosine (R06895, EC 1.3.98.3). Catalysed by oxygen-independent coproporphyrinogen III oxidase: hemN (T1E_0730).
9) Protoporphyrinogen IX => Protoporphyrin. Protoporphyrinogen IX + 3 Acceptor <=> Protoporphyrin + 3 Reduced acceptor (R12605, EC 1.3.99.-). Catalysed by protoporphyrinogen IX oxidase: T1E_5232.
10) Protoporphyrin => Heme. Protoporphyrin + Fe2+ <=> Heme + 2 H+ (R00310, EC 4.98.1.1). Catalysed by protoporphyrin/coproporphyrin ferrochelatase: hemH (T1E_0971).

## Cobalamin biosynthesis, cobyrinate a,c-diamide => cobalamin (module M00122, complete in this genome)
1) Cob(II)yrinate a,c diamide => Adenosyl cobyrinate a,c diamide. 2 ATP + 2 Cob(II)yrinate a,c diamide + [Reduced NADPH---hemoprotein reductase] <=> 2 Triphosphate + 2 Adenosyl cobyrinate a,c diamide + [Oxidized NADPH---hemoprotein reductase] (R12184, EC 2.5.1.17). Catalysed by cob(I)alamin adenosyltransferase: yvqK (T1E_4368); cob(I)alamin adenosyltransferase: cobO (T1E_3650).
2) Adenosyl cobyrinate a,c diamide => Adenosyl cobyrinate hexaamide. Adenosyl cobyrinate a,c diamide + 4 L-Glutamine + 4 ATP + 4 H2O <=> Adenosyl cobyrinate hexaamide + 4 L-Glutamate + 4 Orthophosphate + 4 ADP (R05225, EC 6.3.5.10). Catalysed by adenosylcobyric acid synthase: cobQ (T1E_3645).
3) Adenosyl cobyrinate hexaamide => Adenosyl cobinamide. ATP + Adenosyl cobyrinate hexaamide + (R)-1-Aminopropan-2-ol <=> ADP + Orthophosphate + Adenosyl cobinamide (R07302, EC 6.3.1.10). Catalysed by cobalamin biosynthesis protein CobC: cobC (T1E_3646); adenosylcobinamide-phosphate synthase: cobD (T1E_3647).
4) Adenosyl cobinamide => Adenosyl cobinamide phosphate. Adenosyl cobinamide + ATP <=> Adenosyl cobinamide phosphate + ADP (R05221, EC 2.7.1.156). Catalysed by adenosylcobinamide kinase / adenosylcobinamide-phosphate guanylyltransferase: cobU (T1E_3644). Alternatively: Adenosyl cobinamide + GTP <=> Adenosyl cobinamide phosphate + GDP (R06558, EC 2.7.1.156). Catalysed by adenosylcobinamide kinase / adenosylcobinamide-phosphate guanylyltransferase: cobU.
* Alternative to steps 3-4: Adenosyl cobyrinate hexaamide => Adenosyl cobinamide phosphate. Adenosyl cobyrinate hexaamide + D-1-Aminopropan-2-ol O-phosphate + ATP <=> Adenosyl cobinamide phosphate + ADP + Orthophosphate (R06529, EC 6.3.1.10). Catalysed by cobalamin biosynthesis protein CobC: cobC; adenosylcobinamide-phosphate synthase: cobD.
5) Adenosyl cobinamide phosphate => Adenosine-GDP-cobinamide. Adenosyl cobinamide phosphate + GTP <=> Adenosine-GDP-cobinamide + Diphosphate (R05222, EC 2.7.7.62). Catalysed by adenosylcobinamide kinase / adenosylcobinamide-phosphate guanylyltransferase: cobU.
6) New starting compound: Dimethylbenzimidazole => N1-(5-Phospho-alpha-D-ribosyl)-5,6-dimethylbenzimidazole. Nicotinate D-ribonucleotide + Dimethylbenzimidazole <=> Nicotinate + N1-(5-Phospho-alpha-D-ribosyl)-5,6-dimethylbenzimidazole + H+ (R04148, EC 2.4.2.21). Catalysed by nicotinate-nucleotide--dimethylbenzimidazole phosphoribosyltransferase: cobT (T1E_3643).
7) N1-(5-Phospho-alpha-D-ribosyl)-5,6-dimethylbenzimidazole => alpha-Ribazole. N1-(5-Phospho-alpha-D-ribosyl)-5,6-dimethylbenzimidazole + H2O <=> alpha-Ribazole + Orthophosphate (R04594, EC 3.1.3.73). Catalysed by alpha-ribazole phosphatase: T1E_3642.
8) Adenosine-GDP-cobinamide + alpha-Ribazole => Cobamide coenzyme. Cobamide coenzyme + GMP <=> Adenosine-GDP-cobinamide + alpha-Ribazole (R05223, EC 2.7.8.26). Catalysed by adenosylcobinamide-GDP ribazoletransferase: T1E_3641.

## Siroheme biosynthesis, glutamyl-tRNA => siroheme (module M00846, complete in this genome)
1) L-Glutamyl-tRNA(Glu) => (S)-4-Amino-5-oxopentanoate. Reaction R04109 (hemA), as in step 2 of module M00121.
2) (S)-4-Amino-5-oxopentanoate => 5-Aminolevulinate. Reaction R02272 (hemL), as in step 3 of module M00121.
3) 5-Aminolevulinate => Porphobilinogen. Reaction R00036 (hemB), as in step 4 of module M00121.
4) Porphobilinogen => Hydroxymethylbilane. Reaction R00084 (hemC), as in step 5 of module M00121.
5) Hydroxymethylbilane => Uroporphyrinogen III. Reaction R03165 (hemD), as in step 6 of module M00121.
6) Uroporphyrinogen III => Precorrin 2. 2 S-Adenosyl-L-methionine + Uroporphyrinogen III <=> 2 S-Adenosyl-L-homocysteine + Precorrin 2 (R03194, EC 2.1.1.107). Catalysed by uroporphyrin-III C-methyltransferase / precorrin-2 dehydrogenase / sirohydrochlorin ferrochelatase: cobA-2 (T1E_0525); uroporphyrin-III C-methyltransferase: cobA (T1E_3249); uroporphyrin-III C-methyltransferase: T1E_3774.
7) Precorrin 2 => Sirohydrochlorin. Precorrin 2 + NAD+ <=> Sirohydrochlorin + NADH + H+ (R03947, EC 1.3.1.76). Catalysed by uroporphyrin-III C-methyltransferase / precorrin-2 dehydrogenase / sirohydrochlorin ferrochelatase: cobA-2.
8) Sirohydrochlorin => Siroheme. Siroheme + 2 H+ <=> Fe2+ + Sirohydrochlorin (R02864, EC 4.99.1.4). Catalysed by uroporphyrin-III C-methyltransferase / precorrin-2 dehydrogenase / sirohydrochlorin ferrochelatase: cobA-2.

## Cobalamin biosynthesis, anaerobic, uroporphyrinogen III => sirohydrochlorin => cobyrinate a,c-diamide (module M00924, partly present)
1) Uroporphyrinogen III => Precorrin 2. Reaction R03194 (cobA-2, cobA, T1E_3774), as in step 6 of module M00846.
2) Precorrin 2 => Sirohydrochlorin. Reaction R03947 (cobA-2), as in step 7 of module M00846.
3) Sirohydrochlorin => Cobalt-sirohydrochlorin. Reaction R05807. No gene is listed for this step.
4) Cobalt-sirohydrochlorin => Cobalt-factor III. Cobalt-sirohydrochlorin + S-Adenosyl-L-methionine <=> Cobalt-factor III + S-Adenosyl-L-homocysteine (R05808, EC 2.1.1.151). Catalysed by precorrin-2/cobalt-factor-2 C20-methyltransferase: cobI (T1E_3709).
5) Cobalt-factor III => Cobalt-precorrin 4. S-Adenosyl-L-methionine + Cobalt-factor III + Reduced acceptor <=> S-Adenosyl-L-homocysteine + Cobalt-precorrin 4 + Acceptor (R11580, EC 2.1.1.272). Catalysed by cobalt-precorrin 5A hydrolase / cobalt-factor III methyltransferase / precorrin-3B C17-methyltransferase: cobJ (T1E_3708).
6) Cobalt-precorrin 4 => Cobalt-precorrin 5A. Cobalt-precorrin 4 + S-Adenosyl-L-methionine <=> Cobalt-precorrin 5A + S-Adenosyl-L-homocysteine (R05810, EC 2.1.1.271). Catalysed by precorrin-4/cobalt-precorrin-4 C11-methyltransferase: cobM (T1E_5202).
7) Cobalt-precorrin 5A => Cobalt-precorrin 5B. Cobalt-precorrin 5A + H2O <=> Cobalt-precorrin 5B + Acetaldehyde (R07772, EC 3.7.1.12). Catalysed by cobalt-precorrin 5A hydrolase: T1E_5201; cobalt-precorrin 5A hydrolase / cobalt-factor III methyltransferase / precorrin-3B C17-methyltransferase: cobJ.
8) Cobalt-precorrin 5B => Cobalt-precorrin 6. Cobalt-precorrin 5B + S-Adenosyl-L-methionine <=> Cobalt-precorrin 6 + S-Adenosyl-L-homocysteine (R07773, EC 2.1.1.195). Catalysed by cobalt-precorrin-5B (C1)-methyltransferase: cbiD (T1E_3714).
9) Cobalt-precorrin 6 => Cobalt-dihydro-precorrin 6. Cobalt-precorrin 6 + NADH + H+ <=> Cobalt-dihydro-precorrin 6 + NAD+ (R05812, EC 1.3.1.106). Catalysed by precorrin-6A/cobalt-precorrin-6A reductase: cobK (T1E_3715).
10) Cobalt-dihydro-precorrin 6 => Cobalt-precorrin 7. Cobalt-dihydro-precorrin 6 + S-Adenosyl-L-methionine <=> Cobalt-precorrin 7 + S-Adenosyl-L-homocysteine + CO2 (R07774, EC 2.1.1.196). Catalysed by precorrin-6B C5,15-methyltransferase / cobalt-precorrin-6B C5,C15-methyltransferase: cobL (T1E_3713).
11) Cobalt-precorrin 7 => Cobalt-precorrin 8. Cobalt-precorrin 7 + S-Adenosyl-L-methionine <=> Cobalt-precorrin 8 + S-Adenosyl-L-homocysteine (R07775, EC 2.1.1.289). Catalysed by precorrin-6B C5,15-methyltransferase / cobalt-precorrin-6B C5,C15-methyltransferase: cobL.
12) Cobalt-precorrin 8 <=> Cobyrinate (R05814, EC 5.4.99.60). Catalysed by precorrin-8X/cobalt-precorrin-8 methylmutase: cobH (T1E_3710).
13) Cobyrinate => Cob(II)yrinate a,c diamide. Cobyrinate + 2 L-Glutamine + 2 ATP + 2 H2O <=> Cob(II)yrinate a,c diamide + 2 L-Glutamate + 2 ADP + 2 Orthophosphate (R05815, EC 6.3.5.11). Catalysed by cobyrinic acid a,c-diamide synthase: cobB (T1E_3649).

## Cobalamin biosynthesis, aerobic, uroporphyrinogen III => precorrin 2 => cobyrinate a,c-diamide (module M00925, partly present)
1) Uroporphyrinogen III => Precorrin 2. Reaction R03194 (cobA-2, cobA, T1E_3774), as in step 6 of module M00846.
2) Precorrin 2 => Precorrin 3A. S-Adenosyl-L-methionine + Precorrin 2 <=> S-Adenosyl-L-homocysteine + Precorrin 3A + H+ (R03948, EC 2.1.1.130). Catalysed by precorrin-2/cobalt-factor-2 C20-methyltransferase: cobI.
3) Precorrin 3A => Precorrin 3B. Precorrin 3A + Oxygen + NADH + H+ <=> Precorrin 3B + NAD+ + H2O (R05217, EC 1.14.13.83). Catalysed by precorrin-3B synthase: T1E_3711.
4) Precorrin 3B => Precorrin 4. S-Adenosyl-L-methionine + Precorrin 3B <=> S-Adenosyl-L-homocysteine + Precorrin 4 (R05180, EC 2.1.1.131). Catalysed by cobalt-precorrin 5A hydrolase / cobalt-factor III methyltransferase / precorrin-3B C17-methyltransferase: cobJ.
5) Precorrin 4 => Precorrin 5. S-Adenosyl-L-methionine + Precorrin 4 <=> S-Adenosyl-L-homocysteine + Precorrin 5 (R05181, EC 2.1.1.133). Catalysed by precorrin-4/cobalt-precorrin-4 C11-methyltransferase: cobM.
6) Precorrin 5 => Precorrin 6X. Precorrin 6X + Acetate + S-Adenosyl-L-homocysteine <=> Precorrin 5 + S-Adenosyl-L-methionine + H2O (R05219, EC 2.1.1.152). Catalysed by precorrin-6A synthase: cobF (T1E_3914).
7) Precorrin 6X => Precorrin 6Y. Precorrin 6Y + NADP+ <=> Precorrin 6X + NADPH + H+ (R05150, EC 1.3.1.54). Catalysed by precorrin-6A/cobalt-precorrin-6A reductase: cobK.
8) Precorrin 6Y => Precorrin 8X. 2 S-Adenosyl-L-methionine + Precorrin 6Y <=> 2 S-Adenosyl-L-homocysteine + Precorrin 8X + CO2 (R05149, EC 2.1.1.132). Catalysed by precorrin-6B C5,15-methyltransferase / cobalt-precorrin-6B C5,C15-methyltransferase: cobL.
9) Precorrin 8X <=> Hydrogenobyrinate (R05177, EC 5.4.99.61). Catalysed by precorrin-8X/cobalt-precorrin-8 methylmutase: cobH.
10) Hydrogenobyrinate => Hydrogenobyrinate a,c diamide. Hydrogenobyrinate + 2 L-Glutamine + 2 ATP + 2 H2O <=> Hydrogenobyrinate a,c diamide + 2 Orthophosphate + 2 L-Glutamate + 2 ADP (R05224, EC 6.3.5.9). Catalysed by cobyrinic acid a,c-diamide synthase: cobB.
11) Hydrogenobyrinate a,c diamide => Cob(II)yrinate a,c diamide. Hydrogenobyrinate a,c diamide + Cobalt ion + ATP + H2O <=> Cob(II)yrinate a,c diamide + Orthophosphate + ADP + H+ (R05227, EC 6.6.1.2). Catalysed by cobaltochelatase CobN: cobN (T1E_1713).

## Further reactions
* Coproporphyrin III => Fe-coproporphyrin III. Fe-coproporphyrin III + 2 H+ <=> Coproporphyrin III + Fe2+ (R11329, EC 4.99.1.9). Catalysed by protoporphyrin/coproporphyrin ferrochelatase: hemH.
* Cob(I)yrinate a,c diamide => Adenosyl cobyrinate a,c diamide. Cob(I)yrinate a,c diamide + ATP <=> Adenosyl cobyrinate a,c diamide + Triphosphate (R05220, EC 2.5.1.17). Catalysed by cob(I)alamin adenosyltransferase: yvqK; cob(I)alamin adenosyltransferase: cobO.
* Uroporphyrinogen I => Coproporphyrinogen I. Uroporphyrinogen I <=> Coproporphyrinogen I + 4 CO2 (R04972, EC 4.1.1.37). Catalysed by uroporphyrinogen decarboxylase: hemE.
* Protoporphyrin => Magnesium protoporphyrin. ATP + Protoporphyrin + Magnesium cation + H2O <=> ADP + Orthophosphate + Magnesium protoporphyrin + 2 H+ (R03877, EC 6.6.1.1). Catalysed by magnesium chelatase subunit I: chlI (T1E_1714).
* Fe2+ => Fe3+. Oxygen + 4 Fe2+ + 4 H+ <=> 4 Fe3+ + 2 H2O (R00078, EC 1.16.3.1). Catalysed by bacterioferritin: bfr (T1E_4720), T1E_3480, T1E_5115.
* Heme => Heme O. Heme + H2O + trans,trans-Farnesyl diphosphate <=> Heme O + Diphosphate (R07411, EC 2.5.1.141). Catalysed by heme o synthase: T1E_4596, T1E_4770.
* Heme O => Heme A. Heme O + H2O + 2 Acceptor <=> Heme A + 2 Reduced acceptor (R07412, EC 1.17.99.9). Catalysed by heme a synthase: T1E_4771.
* Heme => Biliverdin-IX-delta + Fe2+. Heme + 3 Reduced acceptor + 3 Oxygen <=> Biliverdin-IX-delta + CO + Fe2+ + 3 Acceptor + 3 H2O (R11816, EC 1.14.99.58). Catalysed by heme oxygenase (biliverdin-IX-beta and delta-forming): T1E_3329, T1E_1982; heme oxygenase (biliverdin-IX-beta and delta-forming): T1E_4377.
* Heme => Biliverdin-IX-beta + Fe2+. Heme + 3 Reduced acceptor + 3 Oxygen <=> Biliverdin-IX-beta + CO + Fe2+ + 3 Acceptor + 3 H2O (R11817, EC 1.14.99.58). Catalysed by heme oxygenase (biliverdin-IX-beta and delta-forming): T1E_3329, T1E_1982; heme oxygenase (biliverdin-IX-beta and delta-forming): T1E_4377.
* Cob(I)alamin => Cobamide coenzyme. ATP + Cob(I)alamin <=> Triphosphate + Cobamide coenzyme (R01492, EC 2.5.1.17). Catalysed by cob(I)alamin adenosyltransferase: yvqK; cob(I)alamin adenosyltransferase: cobO.
* Cobinamide => Adenosyl cobinamide. ATP + Cobinamide <=> Triphosphate + Adenosyl cobinamide (R07268, EC 2.5.1.17). Catalysed by cob(I)alamin adenosyltransferase: yvqK; cob(I)alamin adenosyltransferase: cobO.

## Compounds on the reference map, across all species
L-Glutamate; Heme; Glycine; L-Threonine; Cobamide coenzyme; 5-Aminolevulinate; Bilirubin; Biliverdin; Cytochrome c; Cob(II)alamin; Siroheme; Cob(I)alamin; Porphobilinogen; Aquacob(III)alamin; Hydroxymethylbilane; Uroporphyrinogen III; Protoporphyrinogen IX; Hemoglobin; Chlorophyllide; Protoporphyrin; Precorrin 2; Uroporphyrin III; 4,5-Dioxopentanoate; Cyanocobalamin; Protochlorophyllide; L-Glutamyl-tRNA(Glu); Transferrin[Fe(II)]2; Dimethylbenzimidazole; Transferrin[Fe(III)]2; (R)-1-Aminopropan-2-ol; Coproporphyrinogen III; Aminoimidazole ribotide; Magnesium protoporphyrin; (S)-4-Amino-5-oxopentanoate; D-1-Aminopropan-2-ol O-phosphate; Magnesium protoporphyrin monomethyl ester; N1-(5-Phospho-alpha-D-ribosyl)-5,6-dimethylbenzimidazole; Chlorophyll a; Chlorophyll b; Uroporphyrinogen I; Uroporphyrin I; Coproporphyrinogen I; Coproporphyrin I; Coproporphyrin III; Precorrin 3A; Cobyrinate; Cobinamide; alpha-Ribazole; Coenzyme F430; Sirohydrochlorin; Apoferritin; Apotransferrin; Oxyhemoglobin; Myoglobin; Cytochrome a; Catalase; Peroxidase; (3Z)-Phycocyanobilin; Bilirubin beta-diglucuronide; L-Urobilinogen; I-Urobilinogen; D-Urobilinogen; L-Urobilin; Urobilin; D-Urobilin; Pheophytin a; Bacteriopheophytin; (3Z)-Phycoerythrobilin; (3Z)-Phytochromobilin; Precorrin 6Y; Precorrin 6X; Hydrogenobyrinate; Precorrin 3B; Precorrin 4; Precorrin 8X; Precorrin 5; Hydrogenobyrinate a,c diamide; Cob(II)yrinate a,c diamide; Cob(I)yrinate a,c diamide; Adenosyl cobyrinate a,c diamide; Adenosyl cobyrinate hexaamide; Adenosyl cobinamide; Adenosyl cobinamide phosphate; Adenosine-GDP-cobinamide; Bacteriochlorophyll a; Bacteriochlorophyll b; Cobalt-sirohydrochlorin; Cobalt-precorrin 4; Cobalt-precorrin 6; Cobalt-dihydro-precorrin 6; Cobalt-precorrin 8; 15,16-Dihydrobiliverdin; 13(1)-Hydroxy-magnesium-protoporphyrin IX 13-monomethyl ester; 13(1)-Oxo-magnesium-protoporphyrin IX 13-monomethyl ester; Divinylprotochlorophyllide; Divinyl chlorophyllide a; Divinylchlorophyll a; Zn-Bacteriochlorophyll a; L-Threonine O-3-phosphate; Fe2+; Fe3+; Heme A; Heme O; Cobalt-precorrin 5A; Cobalt-precorrin 5B; Cobalt-precorrin 7; 7(1)-Hydroxychlorophyllide a; Chlorophyllide b; Cobalt-factor III; Pheophorbide a; Red chlorophyll catabolite; Pyropheophorbide a; Primary fluorescent chlorophyll catabolite; 7(1)-Hydroxychlorophyll a; 3-Vinylbacteriochlorophyllide a; 3-Hydroxyethylbacteriochlorophyllide a; 3-Hydroxyethylchlorophyllide a; Bacteriochlorophyllide a; Bacteriochlorophyllide b; 8-Ethyl-12-methyl-3-vinylbacteriochlorophyllide d; Bacteriochlorophyllide d; Bacteriochlorophyllide c; Bacteriochlorophyll d; Bacteriochlorophyll c; Ferritin; 5-Oxo-delta-bilirubin; Geranylgeranyl bacteriochlorophyllide a; Fe-coproporphyrin III; 8,12-Diethyl-3-vinylbacteriochlorophyllide d; 12-Ethyl-8-propyl-3-vinylbacteriochlorophyllide d; 12-Ethyl-8-isobutyl-3-vinylbacteriochlorophyllide d; 8-Ethyl-12-methylbacteriochlorophyllide d; 8,12-Diethylbacteriochlorophyllide d; 12-Ethyl-8-propylbacteriochlorophyllide d; 12-Ethyl-8-isobutylbacteriochlorophyllide d; Geranylgeranyl bacteriochlorophyllide b; Nickel-sirohydrochlorin; Nickel-sirohydrochlorin a,c-diamide; 15,17(3)-Seco-F430-17(3)-acid; Bacteriochlorophyllide e; Biliverdin-IX-delta; Biliverdin-IX-beta; 5-Hydroxybenzimidazole; 12,18-Didecarboxysiroheme; Dihydro-heme d1; Heme d1; 5-Methoxybenzimidazole; 5-Methoxy-6-methylbenzimidazole

## Modules complete in this genome
* Heme biosynthesis, plants and bacteria, glutamate => heme (M00121)
* Cobalamin biosynthesis, cobyrinate a,c-diamide => cobalamin (M00122)
* Siroheme biosynthesis, glutamyl-tRNA => siroheme (M00846)

## Related pathways
* Purine metabolism; Alanine, aspartate and glutamate metabolism; Glycine, serine and threonine metabolism; Riboflavin metabolism
